Organism: Chlamydomonas reinhardtii
Source: MapMan bin assignment (MapMan 3, JGI v5.5)

Genes assigned to this bin (1):
- CHLRE_12g506050v5 (uncharacterized protein)

MapMan bin: RNA > processing > 3' end processing > CstF77
Identifier: 27.1.3.8
Parent bin: RNA > processing > 3' end processing
